Base excision repair - Thermacetogenium phaeum
KEGG pathway tpz03410
Organism: Thermacetogenium phaeum (Prokaryotes > Bacteria > Clostridia > Thermacetogenium)
The steps and any description are KEGG's general ones. This genome's genes are matched to them by orthology.
Class: Genetic Information Processing > Replication and repair

[Genes]
* pdg (Tph_c18730): ultraviolet N-glycosylase/AP lyase Pdg [K10773; EC 3.2.2.-, 4.2.99.18]
* mutM (Tph_c18080): formamidopyrimidine-DNA glycosylase MutM [K10563; EC 3.2.2.23, 4.2.99.18]
* udgA (Tph_c10020): uracil-DNA glycosylase [K21929; EC 3.2.2.27]
* nfo (Tph_c22340): apurinic endonuclease Nfo [K01151; EC 3.1.21.2]
* polA (Tph_c18090): DNA polymerase I [K02335; EC 2.7.7.7]
* recJ (Tph_c13250): single-stranded-DNA-specific exonuclease RecJ [K07462; EC 3.1.-.-]
* ligA (Tph_c08910): DNA ligase LigA [K01972; EC 6.5.1.2]
